# Vitamin B6 metabolism - Endozoicomonas montiporae
KEGG pathway emp00750
Organism: Endozoicomonas montiporae (Prokaryotes > Bacteria > other Gammaproteobacteria > Endozoicomonas)
Genes are placed on KEGG's reference pathway by orthology. The organism may not use every step.
Class: Metabolism > Metabolism of cofactors and vitamins

## Pyridoxal phosphate biosynthesis, erythrose-4P => pyridoxal-P (module M00124, complete in this genome)
1) D-Erythrose 4-phosphate <=> 4-Phospho-D-erythronate. D-Erythrose 4-phosphate + NAD+ + H2O <=> 4-Phospho-D-erythronate + NADH + H+ (R01825, EC 1.2.1.72). Catalysed by D-erythrose 4-phosphate dehydrogenase: epd (EZMO1_0369).
2) 4-Phospho-D-erythronate <=> 2-Oxo-3-hydroxy-4-phosphobutanoate. 4-Phospho-D-erythronate + NAD+ <=> 2-Oxo-3-hydroxy-4-phosphobutanoate + NADH + H+ (R04210, EC 1.1.1.290). Catalysed by erythronate-4-phosphate dehydrogenase: pdxB (EZMO1_3291).
3) 2-Oxo-3-hydroxy-4-phosphobutanoate <=> O-Phospho-4-hydroxy-L-threonine. O-Phospho-4-hydroxy-L-threonine + 2-Oxoglutarate <=> 2-Oxo-3-hydroxy-4-phosphobutanoate + L-Glutamate (R05085, EC 2.6.1.52). Catalysed by phosphoserine aminotransferase: serC (EZMO1_2735).
4) O-Phospho-4-hydroxy-L-threonine => 2-Amino-3-oxo-4-phosphonooxybutyrate. O-Phospho-4-hydroxy-L-threonine + NAD+ <=> 2-Amino-3-oxo-4-phosphonooxybutyrate + NADH + H+ (R05681, EC 1.1.1.262). Catalysed by 4-hydroxythreonine-4-phosphate dehydrogenase: pdxA1 (EZMO1_3707).
5) 2-Amino-3-oxo-4-phosphonooxybutyrate => 3-Amino-2-oxopropyl phosphate. 2-Amino-3-oxo-4-phosphonooxybutyrate <=> 3-Amino-2-oxopropyl phosphate + CO2 (R07406, EC 1.1.1.262). Catalysed by 4-hydroxythreonine-4-phosphate dehydrogenase: pdxA1.
6) 3-Amino-2-oxopropyl phosphate => Pyridoxine phosphate. 3-Amino-2-oxopropyl phosphate + 1-Deoxy-D-xylulose 5-phosphate <=> Pyridoxine phosphate + Orthophosphate + 2 H2O (R05838, EC 2.6.99.2). Catalysed by pyridoxine 5-phosphate synthase: pdxJ (EZMO1_2905).
7) Pyridoxine phosphate => Pyridoxal phosphate. Pyridoxine phosphate + Oxygen <=> Hydrogen peroxide + Pyridoxal phosphate (R00278, EC 1.4.3.5). Catalysed by pyridoxamine 5'-phosphate oxidase: pdxH (EZMO1_2339).

## Further reactions
- O-Phospho-4-hydroxy-L-threonine => 4-Hydroxy-L-threonine. O-Phospho-4-hydroxy-L-threonine + H2O <=> 4-Hydroxy-L-threonine + Orthophosphate (R05086, EC 4.2.3.1). Catalysed by threonine synthase: thrC (EZMO1_1941).
- Pyridoxal => Pyridoxal phosphate. ATP + Pyridoxal <=> ADP + Pyridoxal phosphate (R00174, EC 2.7.1.35). Catalysed by pyridoxine kinase: pdxK (EZMO1_0651).
- Pyridoxine <=> Pyridoxal. Pyridoxine + Oxygen <=> Pyridoxal + Hydrogen peroxide (R01711, EC 1.4.3.5). Catalysed by pyridoxamine 5'-phosphate oxidase: pdxH.
- Pyridoxine => Pyridoxine phosphate. ATP + Pyridoxine <=> ADP + Pyridoxine phosphate (R01909, EC 2.7.1.35). Catalysed by pyridoxine kinase: pdxK.
- Pyridoxamine phosphate => Pyridoxal phosphate. Pyridoxamine phosphate + H2O + Oxygen <=> Pyridoxal phosphate + Ammonia + Hydrogen peroxide (R00277, EC 1.4.3.5). Catalysed by pyridoxamine 5'-phosphate oxidase: pdxH.
- Pyridoxamine <=> Pyridoxal. Pyridoxamine + H2O + Oxygen <=> Pyridoxal + Ammonia + Hydrogen peroxide (R01710, EC 1.4.3.5). Catalysed by pyridoxamine 5'-phosphate oxidase: pdxH.
- Pyridoxamine => Pyridoxamine phosphate. ATP + Pyridoxamine <=> ADP + Pyridoxamine phosphate (R02493, EC 2.7.1.35). Catalysed by pyridoxine kinase: pdxK.

## Modules complete in this genome
- Pyridoxal phosphate biosynthesis, erythrose-4P => pyridoxal-P (M00124)
